# Arginine biosynthesis - Ligilactobacillus saerimneri
KEGG pathway lsw00220
Organism: Ligilactobacillus saerimneri (Prokaryotes > Bacteria > Bacilli > Ligilactobacillus)
Genes are placed on KEGG's reference pathway by orthology. The organism may not use every step.
Class: Metabolism > Amino acid metabolism

Reactions:
* Ammonia => L-Glutamine. ATP + L-Glutamate + Ammonia <=> ADP + Orthophosphate + L-Glutamine (R00253, EC 6.3.1.2). Catalysed by glutamine synthetase: glnA (GTO87_03815), GTO87_06655.
* L-Glutamine => Carbamoyl phosphate. 2 ATP + L-Glutamine + HCO3- + H2O <=> 2 ADP + Orthophosphate + L-Glutamate + Carbamoyl phosphate (R00575, EC 6.3.5.5). Catalysed by carbamoyl-phosphate synthase large subunit: carB (GTO87_04525); carbamoyl-phosphate synthase small subunit: carA (GTO87_04520).
* L-Glutamate <=> Ammonia. L-Glutamate + NADP+ + H2O <=> 2-Oxoglutarate + Ammonia + NADPH + H+ (R00248, EC 1.4.1.4). Catalysed by glutamate dehydrogenase (NADP+): GTO87_08615.
* L-Glutamine => Ammonia. L-Glutamine + H2O <=> L-Glutamate + Ammonia (R00256, EC 6.3.5.5). Catalysed by carbamoyl-phosphate synthase large subunit: carB; carbamoyl-phosphate synthase small subunit: carA.
